Pyridoxine 5'-phosphate biosynthesis in Mesorhizobium hawassense

Class: Cofactor biosynthesis. Proteins placed by automatic annotation (unreviewed entries).

Sub-pathway: pyridoxine 5'-phosphate from D-erythrose 4-phosphate
Step 4 of 5: 4-hydroxythreonine-4-phosphate dehydrogenase (EC 1.1.1.262). Genes: pdxA (DPM33_30995, A0A330HDP5)
  4-(phosphooxy)-L-threonine + NAD(+) = 3-amino-2-oxopropyl phosphate + CO2 + NADH [RHEA:32275]
Step 5 of 5: pyridoxine 5'-phosphate synthase (EC 2.6.99.2). Genes: pdxJ (DPM33_24415, A0A330HKM4)
  3-amino-2-oxopropyl phosphate + 1-deoxy-D-xylulose 5-phosphate = pyridoxine 5'-phosphate + phosphate + 2 H2O + H(+) [RHEA:15265]
